Organism: Coptotermes formosanus. Proteins placed by automatic annotation (unreviewed entries).

Sub-pathway: (N(omega)-L-arginino)succinate from L-aspartate and L-citrulline
Step 1 of 1: argininosuccinate synthase (EC 6.3.4.5). Genes: Cfor_04139 (A0A6L2Q5H3)
  L-citrulline + L-aspartate + ATP = 2-(N(omega)-L-arginino)succinate + AMP + diphosphate + H(+) [RHEA:10932]

Sub-pathway: L-ornithine and urea from L-arginine
Step 1 of 1: arginase (EC 3.5.3.1). Genes: Cfor_12815 (A0A6L2Q870)
  L-arginine + H2O = urea + L-ornithine [RHEA:20569]

Pathway: urea cycle (nitrogen metabolism) in Coptotermes formosanus.
